Vitamins and Cofactor Biosynthesis in Rhodopirellula baltica SH 1
Subsystem of EMBL GEMs Rhodopirellula baltica SH 1, a genome-scale metabolic model of Rhodopirellula baltica SH 1. It holds 11 reactions and 10 genes.
The model file names no subsystems; reactions are grouped by the subsystem or pathway that their identifiers have in BiGG, VMH, KEGG or MetaCyc, so a group may be only a fragment of its pathway.

reaction | equation | compartment | EC | gene rule | PMID
Acyl Carrier Protein Synthase | CoA + H2O → 2 H+ + Pantetheine 4'-phosphate + Adenosine 3',5'-bisphosphate | cytosol | 3.6.1.- | NP_870349.1 | -
Futalosine synthase | Chorismate + H+ + IMP + Phosphoenolpyruvate → CO2 + 2 Phosphate + Pyruvate + Futalosine | cytosol | - | NP_865930.1 | -
Futalosine hydrolase | H2O + Futalosine → Hypoxanthine + De-hypoxanthine futalosine | cytosol | 3.2.2.26 | - | -
Dehypoxanthinylfutalosine cyclase | 2 S-Adenosyl-L-methionine + 2 Flavodoxin reduced + De-hypoxanthine futalosine → 2 5'-Deoxyadenosine + 2 Flavodoxin semi oxidized + 2 L-Methionine + Cyclic de-hypoxanthine futalosine | cytosol | - | NP_865132.1 or NP_865931.1 | -
1,4-dihydroxy-6-naphthoate synthase | Cyclic de-hypoxanthine futalosine → 1,4-Dihydroxy-2-naphthoate + D-Glyceraldehyde | cytosol | - | NP_870245.1 | -
Hydroxymethylpyrimidine kinase (CTP) | 4-Amino-5-hydroxymethyl-2-methylpyrimidine + CTP → 4-Amino-2-methyl-5-phosphomethylpyrimidine + CDP + H+ | cytosol | - | NP_867898.1 | -
Hydroxymethylpyrimidine kinase (UTP) | 4-Amino-5-hydroxymethyl-2-methylpyrimidine + UTP → 4-Amino-2-methyl-5-phosphomethylpyrimidine + H+ + UDP | cytosol | - | NP_867898.1 | -
Hydroxymethylpyrimidine kinase (GTP) | 4-Amino-5-hydroxymethyl-2-methylpyrimidine + GTP → 4-Amino-2-methyl-5-phosphomethylpyrimidine + GDP + H+ | cytosol | - | NP_867898.1 | -
2C-methyl-D-erythritol 2,4 cyclodiphosphate dehydratase | 2-C-methyl-D-erythritol 2,4-cyclodiphosphate + H+ + Ferredoxin (reduced form 4:2) → 1-hydroxy-2-methyl-2-(E)-butenyl 4-diphosphate + H2O + Ferredoxin (oxidized form 4:2) | cytosol | - | NP_864753.1 | -
Phosphopantothenate-cysteine ligase | D-4'-Phosphopantothenate + CTP + L-Cysteine → N-((R)-4-Phosphopantothenoyl)-L-cysteine + CDP + H+ + Phosphate | cytosol | 6.3.2.5 | NP_867621.1 or NP_868522.1 | -
Protoporphyrinogen oxidase (anaerobic, FAD) | 3 FAD + Protoporphyrinogen IX → 3 FADH2 + Protoporphyrin | cytosol | - | NP_869436.1 | -

Genes: NP_870349.1, NP_870245.1, NP_865132.1, NP_865931.1, NP_865930.1, NP_867898.1, NP_864753.1, NP_867621.1, NP_868522.1, NP_869436.1